Organism: Bacteriovorax stolpii. Proteins placed by automatic annotation (unreviewed entries).

Sub-pathway: xanthine from guanine
Step 1 of 1: guanine deaminase (EC 3.5.4.3). Genes: guaD (C0V70_05080, A0A2K9NPR2)
  guanine + H2O + H(+) = xanthine + NH4(+) [RHEA:14665]

Pathway: guanine degradation (purine metabolism) in Bacteriovorax stolpii.
